Organism: Daucus carota
Source: MapMan bin assignment (PLAZA 5.0)

Genes assigned to this bin (1):
- DCAR_006689

MapMan bin: RNA processing > RNA 3'-end processing > mRNA polyadenylation > Cleavage and Polyadenylation Specificity Factor (CPSF) complex > nuclease component CPSF73-I
Identifier: 16.3.1.2.3
Parent bin: RNA processing > RNA 3'-end processing > mRNA polyadenylation > Cleavage and Polyadenylation Specificity Factor (CPSF) complex
